DNA replication in Hymenobacter daecheongensis DSM 21074

Class: Genetic information processing. Proteins placed by automatic annotation (unreviewed entries).

Member: ribonucleoside-diphosphate reductase (EC 1.17.4.1). Genes: SAMN02745146_0742 (A0A1M6ARW3)
  a 2'-deoxyribonucleoside 5'-diphosphate + [thioredoxin]-disulfide + H2O = a ribonucleoside 5'-diphosphate + [thioredoxin]-dithiol [RHEA:23252]
Other members. Genes: SAMN02745146_0744 (A0A1M6AS29)
